Organism: Chenopodium quinoa
Source: MapMan bin assignment (MapMan store resource 546)

Genes assigned to this bin (5):
aur62002640-ra, aur62030055-ra, aur62033714-ra, aur62036795-ra, aur62039891-ra

MapMan bin: RNA biosynthesis > RNA polymerase II-dependent transcription > transcription co-activation > MEDIATOR complex > tail module > component MED5/MED24/MED33
Identifier: 15.3.4.4.3.3
Parent bin: RNA biosynthesis > RNA polymerase II-dependent transcription > transcription co-activation > MEDIATOR complex > tail module
